Organism: Kaistia soli DSM 19436. Proteins placed by automatic annotation (unreviewed entries).

Sub-pathway: IMP from 5-formamido-1-(5-phospho-D-ribosyl)imidazole-4-carboxamide
Step 1 of 1: IMP cyclohydrolase (EC 3.5.4.10); phosphoribosylaminoimidazolecarboxamide formyltransferase (EC 2.1.2.3). Genes: purH (SAMN02745157_2387, A0A1M5CKT3)
  IMP + H2O = 5-formamido-1-(5-phospho-D-ribosyl)imidazole-4-carboxamide [RHEA:18445]
  (6R)-10-formyltetrahydrofolate + 5-amino-1-(5-phospho-beta-D-ribosyl)imidazole-4-carboxamide = 5-formamido-1-(5-phospho-D-ribosyl)imidazole-4-carboxamide + (6S)-5,6,7,8-tetrahydrofolate [RHEA:22192]

Sub-pathway: N(1)-(5-phospho-D-ribosyl)glycinamide from 5-phospho-alpha-D-ribose 1-diphosphate
Step 1 of 2: amidophosphoribosyltransferase (EC 2.4.2.14). Genes: purF (SAMN02745157_0448, A0A1M4UHI9)
  5-phospho-beta-D-ribosylamine + L-glutamate + diphosphate = 5-phospho-alpha-D-ribose 1-diphosphate + L-glutamine + H2O [RHEA:14905]
Step 2 of 2: phosphoribosylamine--glycine ligase (EC 6.3.4.13). Genes: purD (SAMN02745157_0857, A0A1M4W2B0)
  5-phospho-beta-D-ribosylamine + glycine + ATP = N(1)-(5-phospho-beta-D-ribosyl)glycinamide + ADP + phosphate + H(+) [RHEA:17453]

Sub-pathway: N(2)-formyl-N(1)-(5-phospho-D-ribosyl)glycinamide from N(1)-(5-phospho-D-ribosyl)glycinamide (10-formyl THF route)
Step 1 of 1: phosphoribosylglycinamide formyltransferase 1 (EC 2.1.2.2). Genes: purN (SAMN02745157_0377, A0A1M4U8F4)
  N(1)-(5-phospho-beta-D-ribosyl)glycinamide + (6R)-10-formyltetrahydrofolate = N(2)-formyl-N(1)-(5-phospho-beta-D-ribosyl)glycinamide + (6S)-5,6,7,8-tetrahydrofolate + H(+) [RHEA:15053]

Sub-pathway: 5-amino-1-(5-phospho-D-ribosyl)imidazole from N(2)-formyl-N(1)-(5-phospho-D-ribosyl)glycinamide
Step 1 of 2: phosphoribosylformylglycinamidine synthase (EC 6.3.5.3). Genes: purL (SAMN02745157_2087, A0A1M5ACI7), purS (SAMN02745157_2090, A0A1M5ACR6)
  N(2)-formyl-N(1)-(5-phospho-beta-D-ribosyl)glycinamide + L-glutamine + ATP + H2O = 2-formamido-N(1)-(5-O-phospho-beta-D-ribosyl)acetamidine + L-glutamate + ADP + phosphate + H(+) [RHEA:17129]
Step 1 of 2: phosphoribosylformylglycinamidine synthase (EC 6.3.5.3); glutaminase (EC 3.5.1.2). Genes: purQ (SAMN02745157_2089, A0A1M5AD14)
  N(2)-formyl-N(1)-(5-phospho-beta-D-ribosyl)glycinamide + L-glutamine + ATP + H2O = 2-formamido-N(1)-(5-O-phospho-beta-D-ribosyl)acetamidine + L-glutamate + ADP + phosphate + H(+) [RHEA:17129]
  L-glutamine + H2O = L-glutamate + NH4(+) [RHEA:15889]
Step 2 of 2: phosphoribosylformylglycinamidine cyclo-ligase (EC 6.3.3.1). Genes: purM (SAMN02745157_0376, A0A1M4U8G1)
  2-formamido-N(1)-(5-O-phospho-beta-D-ribosyl)acetamidine + ATP = 5-amino-1-(5-phospho-beta-D-ribosyl)imidazole + ADP + phosphate + H(+) [RHEA:23032]

Sub-pathway: 5-amino-1-(5-phospho-D-ribosyl)imidazole-4-carboxylate from 5-amino-1-(5-phospho-D-ribosyl)imidazole (N5-CAIR route)
Step 1 of 2: 5-(carboxyamino)imidazole ribonucleotide synthase (EC 6.3.4.18). Genes: purK (SAMN02745157_4199, A0A1M5JG04)
  5-amino-1-(5-phospho-beta-D-ribosyl)imidazole + hydrogencarbonate + ATP = 5-carboxyamino-1-(5-phospho-D-ribosyl)imidazole + ADP + phosphate + 2 H(+) [RHEA:19317]
Step 2 of 2: 5-(carboxyamino)imidazole ribonucleotide mutase (EC 5.4.99.18). Genes: purE (SAMN02745157_4200, A0A1M5JFQ0)
  5-carboxyamino-1-(5-phospho-D-ribosyl)imidazole + H(+) = 5-amino-1-(5-phospho-D-ribosyl)imidazole-4-carboxylate [RHEA:13193]

Sub-pathway: 5-amino-1-(5-phospho-D-ribosyl)imidazole-4-carboxamide from 5-amino-1-(5-phospho-D-ribosyl)imidazole-4-carboxylate
Step 1 of 2: phosphoribosylaminoimidazolesuccinocarboxamide synthase (EC 6.3.2.6). Genes: purC (SAMN02745157_0443, A0A1M4UGY7), purC (SAMN02745157_2091, A0A1M5ACV8)
  5-amino-1-(5-phospho-D-ribosyl)imidazole-4-carboxylate + L-aspartate + ATP = (2S)-2-[5-amino-1-(5-phospho-beta-D-ribosyl)imidazole-4-carboxamido]succinate + ADP + phosphate + 2 H(+) [RHEA:22628]
Step 2 of 2: adenylosuccinate lyase (EC 4.3.2.2). Genes: SAMN02745157_2096 (A0A1M5ADX0)
  (2S)-2-[5-amino-1-(5-phospho-beta-D-ribosyl)imidazole-4-carboxamido]succinate = 5-amino-1-(5-phospho-beta-D-ribosyl)imidazole-4-carboxamide + fumarate [RHEA:23920]
  N(6)-(1,2-dicarboxyethyl)-AMP = fumarate + AMP [RHEA:16853]

Sub-pathway: formate from 10-formyl-5,6,7,8-tetrahydrofolate
Step 1 of 1: formyltetrahydrofolate deformylase (EC 3.5.1.10). Genes: purU (SAMN02745157_2167, A0A1M5AKQ0)
  (6R)-10-formyltetrahydrofolate + H2O = (6S)-5,6,7,8-tetrahydrofolate + formate + H(+) [RHEA:19833]

Pathway: IMP biosynthesis via de novo pathway (purine metabolism) in Kaistia soli DSM 19436.
